# hormone metabolism > abscisic acid > synthesis-degradation > degradation

Organism: Physcomitrium patens
Source: MapMan bin assignment (MapMan 3, cosmoss V1.6)

hormone metabolism > abscisic acid > synthesis-degradation > degradation > 8-hydroxylase (1):
Pp1s178_104V6.1

Identifier: 17.1.1.2
Parent bin: hormone metabolism > abscisic acid > synthesis-degradation
Child terms with annotated genes: hormone metabolism > abscisic acid > synthesis-degradation > degradation > 8-hydroxylase (1)
